A KEGG organism pathway
Organism: Chryseobacterium capnotolerans (Prokaryotes > Bacteria > Bacteroidota > Chryseobacterium)
Derived from the reference map by orthology, which does not show that the pathway is active here.

Reaction sequence 1
1. Dimethylallyl diphosphate + Isopentenyl diphosphate => Geranyl diphosphate. Dimethylallyl diphosphate + Isopentenyl diphosphate <=> Diphosphate + Geranyl diphosphate (R01658, EC 2.5.1.1). Catalysed by geranylgeranyl diphosphate synthase, type II: H5J24_16675.
2. Geranyl diphosphate + Isopentenyl diphosphate => trans,trans-Farnesyl diphosphate. Geranyl diphosphate + Isopentenyl diphosphate <=> Diphosphate + trans,trans-Farnesyl diphosphate (R02003, EC 2.5.1.10). Catalysed by geranylgeranyl diphosphate synthase, type II: H5J24_16675.
3. trans,trans-Farnesyl diphosphate + Isopentenyl diphosphate => Geranylgeranyl diphosphate. trans,trans-Farnesyl diphosphate + Isopentenyl diphosphate <=> Diphosphate + Geranylgeranyl diphosphate (R02061, EC 2.5.1.29). Catalysed by geranylgeranyl diphosphate synthase, type II: H5J24_16675.

Further reactions
- Acetyl-CoA <=> Acetoacetyl-CoA. 2 Acetyl-CoA <=> CoA + Acetoacetyl-CoA (R00238, EC 2.3.1.9). Catalysed by acetyl-CoA C-acetyltransferase: H5J24_08555, H5J24_11015, H5J24_21415.
- (S)-3-Hydroxy-3-methylglutaryl-CoA <=> (R)-Mevalonate. (R)-Mevalonate + CoA + 2 NAD+ <=> (S)-3-Hydroxy-3-methylglutaryl-CoA + 2 NADH + 2 H+ (R02081, EC 1.1.1.88). Catalysed by hydroxymethylglutaryl-CoA reductase: H5J24_01935.
- Isopentenyl diphosphate <=> Dimethylallyl diphosphate (R01123, EC 5.3.3.2). Catalysed by isopentenyl-diphosphate Delta-isomerase: idi (H5J24_13645).
- (R)-5-Diphosphomevalonate => Isopentenyl diphosphate. ATP + (R)-5-Diphosphomevalonate <=> ADP + Orthophosphate + Isopentenyl diphosphate + CO2 (R01121, EC 4.1.1.33). Catalysed by diphosphomevalonate decarboxylase: H5J24_04715.
- trans,trans-Farnesyl diphosphate => di-trans,poly-cis-Undecaprenyl diphosphate. trans,trans-Farnesyl diphosphate + 8 Isopentenyl diphosphate <=> di-trans,poly-cis-Undecaprenyl diphosphate + 8 Diphosphate (R06447, EC 2.5.1.31). Catalysed by undecaprenyl diphosphate synthase: H5J24_24650.
- trans,trans-Farnesyl diphosphate => all-trans-Octaprenyl diphosphate. trans,trans-Farnesyl diphosphate + 5 Isopentenyl diphosphate <=> all-trans-Octaprenyl diphosphate + 5 Diphosphate (R09248, EC 2.5.1.90). Catalysed by octaprenyl-diphosphate synthase: H5J24_05665.

Name of this pathway: Terpenoid backbone biosynthesis - Chryseobacterium capnotolerans
KEGG pathway ccao00900
Class: Metabolism > Metabolism of terpenoids and polyketides

Modules complete in this genome
- C10-C20 isoprenoid biosynthesis, bacteria (M00364)
